UDP-N-acetyl-alpha-D-glucosamine biosynthesis in Deinococcus detaillensis

Class: Nucleotide-sugar biosynthesis. Proteins placed by automatic annotation (unreviewed entries).

Sub-pathway: UDP-N-acetyl-alpha-D-glucosamine from N-acetyl-alpha-D-glucosamine 1-phosphate
Step 1 of 1: UDP-N-acetylglucosamine diphosphorylase (EC 2.7.7.23); glucosamine-1-phosphate N-acetyltransferase (EC 2.3.1.157). Genes: glmU (FNU79_10445, A0A553UWR8)
  N-acetyl-alpha-D-glucosamine 1-phosphate + UTP + H(+) = UDP-N-acetyl-alpha-D-glucosamine + diphosphate [RHEA:13509]
  alpha-D-glucosamine 1-phosphate + acetyl-CoA = N-acetyl-alpha-D-glucosamine 1-phosphate + CoA + H(+) [RHEA:13725]
